# Hbq1b
Organism: Mus musculus (translated from human by orthology)
Evidence: text mining, prediction, high-throughput screens or automatic expansion of pathway diagrams; not curated as such by hand
Identifier: Q3U0A6

Text-mined or predicted regulation:
- Transcription factors without a cited paper, each regulates transcription of Hbq1b: Ctcf [HOCOMOCO, JASPAR, PAZAR, DoRothEA confidence C]; Egr1, Tfap2c [PAZAR, DoRothEA confidence D]